Glycerophospholipid metabolism in Pyrodictium delaneyi

Class: Membrane lipid metabolism. Proteins placed by automatic annotation (unreviewed entries).

Member: geranylgeranylglycerol-phosphate geranylgeranyltransferase (EC 2.5.1.42). Genes: Pdsh_09420 (A0A0P0N1Y6)
  sn-3-O-(geranylgeranyl)glycerol 1-phosphate + (2E,6E,10E)-geranylgeranyl diphosphate = 2,3-bis-O-(geranylgeranyl)-sn-glycerol 1-phosphate + diphosphate [RHEA:18109]
Member: sn-glycerol-1-phosphate dehydrogenase (EC 1.1.1.261). Genes: egsA (Pdsh_08790, A0A0P0N0V6)
  sn-glycerol 1-phosphate + NADP(+) = dihydroxyacetone phosphate + NADPH + H(+) [RHEA:21416]
  sn-glycerol 1-phosphate + NAD(+) = dihydroxyacetone phosphate + NADH + H(+) [RHEA:21412]
Member: phosphoglycerol geranylgeranyltransferase (EC 2.5.1.41). Genes: Pdsh_09330 (A0A211YM74)
  sn-glycerol 1-phosphate + (2E,6E,10E)-geranylgeranyl diphosphate = sn-3-O-(geranylgeranyl)glycerol 1-phosphate + diphosphate [RHEA:23404]
Member: CDP-2,3-bis-(O-geranylgeranyl)-sn-glycerol synthase (EC 2.7.7.67). Genes: carS (Pdsh_09105, A0A0P0N334)
  2,3-bis-O-(geranylgeranyl)-sn-glycerol 1-phosphate + CTP + H(+) = CDP-2,3-bis-O-(geranylgeranyl)-sn-glycerol + diphosphate [RHEA:25690]
